Pathway: Toxoplasmosis - Perognathus longimembris pacificus (Pacific pocket mouse)
KEGG pathway plop05145
Organism: Perognathus longimembris pacificus (Pacific pocket mouse) (Eukaryotes > Animals > Mammals > Rodents)
Projected from a reference pathway through KEGG orthologs, so not all of it need apply to this organism.
Class: Human Diseases > Infectious disease: parasitic

[Interactions and regulation (reference wiring, genes placed by orthology)]
  Ifng binds Ifngr1/Ifngr2.
  Ifngr1/Ifngr2 binds Jak1/Jak2.
  Jak1/Jak2 activates Stat1 by phosphorylation.
  Stat1 activates Ciita.
  Stat1 induces expression of 125341912 [IRGM] and Nos2.
  Ciita induces expression of 125352188 [MHC2] group (125352188 [MHC2], 125352379 [MHC2], 125352715 [MHC2], 125352717 [MHC2], 125352718 [MHC2], 125352720 [MHC2], 125352723 [MHC2], 125352725 [MHC2], 125352726 [MHC2], 125352727 [MHC2], 125352728 [MHC2], 125352729 [MHC2], 125352734 [MHC2], 125353511 [MHC2]).
  Ly96 binds Tlr4.
  Tlr4 activates Myd88/125345116 [MYD88].
  Myd88/125345116 [MYD88] activates Irak1/Irak4.
  Irak1/Irak4 activates Traf6.
  Traf6 activates the complex of Tab1/Tab2 + Map3k7.
  Socs1 inhibits Jak1/Jak2 by binding.
  Lamc1 group (Lamc1, Lamb1, Lama2, Lama1, Lama5, Lama3, Lama4, Lamb2, Lamb3, Lamb4, Lamc2, Lamc3) binds Itga6/Itgb1.
  Hspa8 group (Hspa8, 125352770 [HSPA1_6_8], 125352771 [HSPA1_6_8], 125352772 [HSPA1_6_8]) binds Tlr2.
  Tlr2 activates Myd88/125345116 [MYD88].
  Map3k7 activates Map2k3/Map2k6 and Chuk/Ikbkb/Ikbkg by phosphorylation.
  Map3k7 indirectly activates Mapk9/Mapk8/Mapk10 and Mapk3/Mapk1 by phosphorylation.
  Map2k3/Map2k6 activates Mapk13 group (Mapk13, Mapk14, Mapk11, Mapk12) by phosphorylation.
  Chuk/Ikbkb/Ikbkg phosphorylates Nfkbia/Nfkbib.
  Nfkbia/Nfkbib dissociates from Nfkb1/Rela.
  Nfkb1/Rela induces expression of Nos2, Il12a/Il12b, Tnf, Bcl2/Bcl2l1 and Birc2/Xiap/Birc7.
  Birc2/Xiap/Birc7 inhibits Casp9 and Casp3.
  Casp9 activates Casp3.
  Cd40lg binds Cd40.
  Cd40 indirectly induces expression of Il12a/Il12b.
  Gnai2 group (Gnai2, Gnai1, Gnai3, Gnao1) indirectly activates Pik3cg/Pik3r5/Pik3r6.
  Pik3cg/Pik3r5/Pik3r6 activates Pdpk1 via Phosphatidylinositol-3,4,5-trisphosphate.
  Pdpk1 activates Akt2 group (Akt2, Akt3, Akt1, 125363440 [AKT]) by phosphorylation.
  Akt2 group inhibits Bad by phosphorylation.
  125340682 [CYC] group (125340682 [CYC], 125342686 [CYC], 125343758 [CYC], 125343937 [CYC], 125346485 [CYC], 125346688 [CYC], 125346809 [CYC], 125346839 [CYC], 125349968 [CYC], 125350033 [CYC], 125352267 [CYC], 125353077 [CYC], 125353474 [CYC], 125357681 [CYC], 125363102 [CYC], 125363274 [CYC], 125365590 [CYC], 125366846 [CYC]) activates Casp9.
  Casp8 activates Casp3.
  Ppif activates 125342292 [CCR5].
  125342292 [CCR5] activates Gnai2 group.
  Gnai2 group indirectly induces expression of Il12a/Il12b.
  Alox5 is linked to Lipoxin A4 (relation type not given).
  Il10 binds Il10ra/Il10rb.
  Il10ra/Il10rb binds Jak1/Tyk2.
  Jak1/Tyk2 activates Stat3 by phosphorylation.
  Stat3 indirectly represses expression of Il12a/Il12b.

[Genes]
  Alox5 (125346580): polyunsaturated fatty acid 5-lipoxygenase [K00461; EC 1.13.11.34]
  Bad (125362685): bcl2-associated agonist of cell death isoform X1 [K02158]
  Bcl2 (125363906): apoptosis regulator Bcl-2 isoform X1 [K02161]
  Casp3 (125339355): caspase-3 isoform X1 [K02187; EC 3.4.22.56]
  Nfkb1 (125341680): nuclear factor NF-kappa-B p105 subunit isoform X1 [K02580]
  Nfkbib (125338829): NF-kappa-B inhibitor beta [K02581]
  Tnf (125352808): tumor necrosis factor [K03156]
  Cd40 (125353853): tumor necrosis factor receptor superfamily member 5 [K03160]
  Cd40lg (125343633): tumor necrosis factor ligand superfamily member 5 [K03161]
  Traf6 (125361532): TNF receptor-associated factor 6 [K03175; EC 2.3.2.27]
  Hspa8 (125349671): heat shock cognate 71 kDa protein [K03283]
  125352770: heat shock 70 kDa protein 1B-like [K03283]
  125352771: heat shock 70 kDa protein 1B-like [K03283]
  125352772: heat shock 70 kDa protein 1-like [K03283]
  125342292: C-C chemokine receptor type 5-like [K04180]
  Mapk3 (125340801): mitogen-activated protein kinase 3 [K04371; EC 2.7.11.24]
  Mapk1 (125349325): mitogen-activated protein kinase 1 [K04371; EC 2.7.11.24]
  Casp8 (125350403): caspase-8 [K04398; EC 3.4.22.61]
  Casp9 (125354603): caspase-9 [K04399; EC 3.4.22.62]
  Tab1 (125358195): TGF-beta-activated kinase 1 and MAP3K7-binding protein 1 [K04403]
  Tab2 (125357392): TGF-beta-activated kinase 1 and MAP3K7-binding protein 2 [K04404]
  Map3k7 (125357128): mitogen-activated protein kinase kinase kinase 7 isoform X1 [K04427; EC 2.7.11.25]
  Map2k3 (125366093): dual specificity mitogen-activated protein kinase kinase 3 [K04432; EC 2.7.12.2]
  Map2k6 (125365364): dual specificity mitogen-activated protein kinase kinase 6 isoform X1 [K04433; EC 2.7.12.2]
  Mapk9 (125341845): mitogen-activated protein kinase 9 isoform X1 [K04440; EC 2.7.11.24]
  Mapk8 (125346549): mitogen-activated protein kinase 8 isoform X1 [K04440; EC 2.7.11.24]
  Mapk10 (125364712): mitogen-activated protein kinase 10 isoform X1 [K04440; EC 2.7.11.24]
  Mapk13 (125352181): mitogen-activated protein kinase 13 [K04441; EC 2.7.11.24]
  Mapk14 (125352654): mitogen-activated protein kinase 14 isoform X1 [K04441; EC 2.7.11.24]
  Mapk11 (125356681): LOW QUALITY PROTEIN: mitogen-activated protein kinase 11 [K04441; EC 2.7.11.24]
  Mapk12 (125357039): mitogen-activated protein kinase 12 isoform X1 [K04441; EC 2.7.11.24]
  Jak2 (125339535): tyrosine-protein kinase JAK2 [K04447; EC 2.7.10.2]
  Akt2 (125338979): RAC-beta serine/threonine-protein kinase [K04456; EC 2.7.11.1]
  Akt3 (125359645): RAC-gamma serine/threonine-protein kinase isoform X1 [K04456; EC 2.7.11.1]
  125363440: RAC serine/threonine-protein kinase [K04456; EC 2.7.11.1]
  Akt1 (125363452): RAC-alpha serine/threonine-protein kinase [K04456; EC 2.7.11.1]
  Chuk (125346167): inhibitor of nuclear factor kappa-B kinase subunit alpha isoform X1 [K04467; EC 2.7.11.10]
  Gnao1 (125358438): guanine nucleotide-binding protein G(o) subunit alpha isoform X1 [K04534]
  Bcl2l1 (125353354): bcl-2-like protein 1 isoform X1 [K04570]
  Gnai2 (125342659): guanine nucleotide-binding protein G(i) subunit alpha-2 [K04630]
  Gnai1 (125346949): guanine nucleotide-binding protein G(i) subunit alpha-1 [K04630]
  Gnai3 (125363844): guanine nucleotide-binding protein G(i) subunit alpha-3 [K04630]
  Ifng (125347731): interferon gamma [K04687]
  Stat3 (125366353): signal transducer and activator of transcription 3 isoform X1 [K04692]
  Socs1 (125340643): suppressor of cytokine signaling 1 [K04694]
  Xiap (125343374): E3 ubiquitin-protein ligase XIAP [K04725; EC 2.3.2.27]
  Myd88 (125342411): myeloid differentiation primary response protein MyD88 [K04729]
  125345116: myeloid differentiation primary response protein MyD88 [K04729]
  Irak1 (125343817): interleukin-1 receptor-associated kinase 1 [K04730; EC 2.7.11.1]
  Irak4 (125365792): interleukin-1 receptor-associated kinase 4 [K04733; EC 2.7.11.1]
  Nfkbia (125363243): NF-kappa-B inhibitor alpha [K04734]
  Rela (125361933): transcription factor p65 isoform X1 [K04735]
  Ifngr1 (125357332): interferon gamma receptor 1 [K05132]
  Ifngr2 (125351499): interferon gamma receptor 2 [K05133]
  Il10ra (125349611): interleukin-10 receptor subunit alpha isoform X1 [K05134]
  Il10rb (125351503): interleukin-10 receptor subunit beta isoform X1 [K05135]
  Ly96 (125360849): lymphocyte antigen 96 [K05400]
  Il12a (125351136): interleukin-12 subunit alpha [K05406]
  Il12b (125342078): interleukin-12 subunit beta [K05425]
  Il10 (125359290): interleukin-10 [K05443]
  Lamc1 (125360004): laminin subunit gamma-1 [K05635]
  Lamb1 (125346879): laminin subunit beta-1 isoform X1 [K05636]
  Lama2 (125357277): laminin subunit alpha-2 [K05637]
  Lama1 (125364133): laminin subunit alpha-1 [K05637]
  Itgb1 (125366727): integrin beta-1 [K05719]
  Lama5 (125353773): LOW QUALITY PROTEIN: laminin subunit alpha-5 [K06240]
  Lama3 (125363903): laminin subunit alpha-3 isoform X1 [K06240]
  Lama4 (125357195): laminin subunit alpha-4 isoform X1 [K06241]
  Lamb2 (125342554): laminin subunit beta-2 isoform X1 [K06243]
  Lamb3 (125359631): laminin subunit beta-3 isoform X1 [K06244]
  Lamb4 (125346878): LOW QUALITY PROTEIN: laminin subunit beta-4 [K06245]
  Lamc2 (125359512): laminin subunit gamma-2 [K06246]
  Lamc3 (125353209): LOW QUALITY PROTEIN: laminin subunit gamma-3 [K06247]
  Pdpk1 (125341041): 3-phosphoinositide-dependent protein kinase 1 isoform X1 [K06276; EC 2.7.11.1]
  Itga6 (125350555): integrin alpha-6 isoform X1 [K06485]
  125352188: HLA class II histocompatibility antigen, DM alpha chain [K06752]
  125352379: HLA class II histocompatibility antigen, DR beta 4 chain-like [K06752]
  125352715: HLA class II histocompatibility antigen, DP beta 1 chain [K06752]
  125352717: HLA class II histocompatibility antigen, DP alpha 1 chain isoform X1 [K06752]
  125352718: HLA class II histocompatibility antigen, DO alpha chain [K06752]
  125352720: HLA class II histocompatibility antigen, DM beta chain [K06752]
  125352723: HLA class II histocompatibility antigen, DO beta chain-like isoform X1 [K06752]
  125352725: HLA class II histocompatibility antigen, DR beta 3 chain-like isoform X1 [K06752]
  125352726: HLA class II histocompatibility antigen, DR beta 4 chain-like isoform X1 [K06752]
  125352727: HLA class II histocompatibility antigen, DR beta 4 chain-like [K06752]
  125352728: HLA class II histocompatibility antigen, DR beta 5 chain-like [K06752]
  125352729: HLA class II histocompatibility antigen, DR beta 5 chain-like [K06752]
  125352734: mamu class II histocompatibility antigen, DR alpha chain [K06752]
  125353511: LOW QUALITY PROTEIN: HLA class II histocompatibility antigen, DP beta 1 chain-like [K06752]
  Ikbkb (125339226): inhibitor of nuclear factor kappa-B kinase subunit beta [K07209; EC 2.7.11.10]
  Ikbkg (125343265): NF-kappa-B essential modulator isoform X1 [K07210]
  Ciita (125340311): MHC class II transactivator isoform X1 [K08060; EC 2.7.11.1]
  125340682: cytochrome c [K08738]
  125342686: cytochrome c [K08738]
  125343758: cytochrome c [K08738]
  125343937: cytochrome c [K08738]
  125346485: cytochrome c [K08738]
  125346688: cytochrome c [K08738]
  125346809: cytochrome c [K08738]
  125346839: cytochrome c [K08738]
  125349968: cytochrome c [K08738]
  125350033: cytochrome c [K08738]
  125352267: cytochrome c [K08738]
  125353077: cytochrome c [K08738]
  125353474: cytochrome c [K08738]
  125357681: cytochrome c [K08738]
  125363102: cytochrome c [K08738]
  125363274: cytochrome c [K08738]
  125365590: cytochrome c [K08738]
  125366846: cytochrome c [K08738]
  Ppif (125346512): peptidyl-prolyl cis-trans isomerase F, mitochondrial [K09565; EC 5.2.1.8]
  Tlr2 (125341577): toll-like receptor 2 [K10159]
  Tlr4 (125347394): toll-like receptor 4 [K10160]
  Jak1 (125355256): tyrosine-protein kinase JAK1 [K11217; EC 2.7.10.2]
  Tyk2 (125348719): non-receptor tyrosine-protein kinase TYK2 isoform X1 [K11219; EC 2.7.10.2]
  Stat1 (125350458): signal transducer and activator of transcription 1-alpha/beta [K11220]
  Ldlr (125348726): low-density lipoprotein receptor [K12473]
  Nos2 (125365394): nitric oxide synthase, inducible [K13241; EC 1.14.13.39]
  Tgfb1 (125338685): transforming growth factor beta-1 proprotein isoform X1 [K13375]
  Tgfb2 (125359114): transforming growth factor beta-2 proprotein isoform X1 [K13376]
  Tgfb3 (125363309): transforming growth factor beta-3 proprotein [K13377]
  125341912: immunity-related GTPase family M protein 1-like [K14139; EC 3.6.5.-]
  Birc2 (125349685): baculoviral IAP repeat-containing protein 2 isoform X1 [K16060]
  Birc7 (125353786): baculoviral IAP repeat-containing protein 7 [K16061]
  Pik3cg (125346892): phosphatidylinositol 4,5-bisphosphate 3-kinase catalytic subunit gamma isoform [K21289; EC 2.7.1.153]
  Pik3r5 (125365865): phosphoinositide 3-kinase regulatory subunit 5 [K21290]
  Pik3r6 (125365866): phosphoinositide 3-kinase regulatory subunit 6 [K21290]
